Cationic antimicrobial peptide (CAMP) resistance - Pediococcus acidilactici
KEGG pathway paci01503
Organism: Pediococcus acidilactici (Prokaryotes > Bacteria > Bacilli > Pediococcus)
Projected from a reference pathway through KEGG orthologs, so not all of it need apply to this organism.
Class: Human Diseases > Drug resistance: antimicrobial

Interactions and regulation (reference wiring, genes placed by orthology)
* A4V11_05370 [dltD] binds A4V11_05380 [dltB].
* A4V11_05375 [dltC] binds D-Alanine.

Genes
* A4V11_02405: N-acetylmuramoyl-L-alanine amidase [K01448; EC 3.5.1.28]
* A4V11_06545: serine protease [K04771; EC 3.4.21.107]
* A4V11_05385: D-alanine--poly(phosphoribitol) ligase [K03367; EC 6.1.1.13]
* A4V11_05380: D-alanyl-lipoteichoic acid biosynthesis protein DltB [K03739]
* A4V11_05375: D-alanine--poly(phosphoribitol) ligase subunit 2 [K14188; EC 6.1.1.13]
* A4V11_05370: D-alanyl-lipoteichoic acid biosynthesis protein DltD [K03740]
